Organism: Kazachstania africana CBS 2517. Proteins placed by automatic annotation (unreviewed entries).

Other members. Genes: KAFR0A00910 (KAFR_0A00910, H2AMC9)

Pathway: protein lipoylation via exogenous pathway (protein modification) in Kazachstania africana CBS 2517.
